A KEGG organism pathway
Organism: Bacterioplanes sanyensis (Prokaryotes > Bacteria > other Gammaproteobacteria > Bacterioplanes)
The steps and any description are KEGG's general ones. This genome's genes are matched to them by orthology.

Reaction sequence 1 (genes listed for only part of it)
1. UDP-N-acetyl-alpha-D-glucosamine => UDP-3-O-(3-hydroxytetradecanoyl)-N-acetylglucosamine. (3R)-3-Hydroxytetradecanoyl-[acyl-carrier protein] + UDP-N-acetyl-alpha-D-glucosamine <=> Acyl-carrier protein + UDP-3-O-(3-hydroxytetradecanoyl)-N-acetylglucosamine (R04567, EC 2.3.1.129). Catalysed by UDP-N-acetylglucosamine acyltransferase: CHH28_11510.
2. UDP-3-O-(3-hydroxytetradecanoyl)-N-acetylglucosamine => UDP-3-O-(3-hydroxytetradecanoyl)-D-glucosamine. UDP-3-O-(3-hydroxytetradecanoyl)-N-acetylglucosamine + H2O <=> UDP-3-O-(3-hydroxytetradecanoyl)-D-glucosamine + Acetate (R04587, EC 3.5.1.108). Catalysed by UDP-3-O-[3-hydroxymyristoyl] N-acetylglucosamine deacetylase: CHH28_00275.
3. UDP-3-O-(3-hydroxytetradecanoyl)-D-glucosamine => UDP-2,3-bis(3-hydroxytetradecanoyl)glucosamine. UDP-3-O-(3-hydroxytetradecanoyl)-D-glucosamine + (3R)-3-Hydroxytetradecanoyl-[acyl-carrier protein] <=> UDP-2,3-bis(3-hydroxytetradecanoyl)glucosamine + Acyl-carrier protein (R04550, EC 2.3.1.191). Catalysed by UDP-3-O-[3-hydroxymyristoyl] glucosamine N-acyltransferase: lpxD (CHH28_11500).
4. UDP-2,3-bis(3-hydroxytetradecanoyl)glucosamine => Lipid X. UDP-2,3-bis(3-hydroxytetradecanoyl)glucosamine + H2O <=> UMP + Lipid X (R04549, EC 3.6.1.54). Catalysed by UDP-2,3-diacylglucosamine hydrolase: CHH28_15425.
5. UDP-2,3-bis(3-hydroxytetradecanoyl)glucosamine + Lipid X => Lipid A disaccharide. UDP-2,3-bis(3-hydroxytetradecanoyl)glucosamine + Lipid X <=> UDP + Lipid A disaccharide (R04606, EC 2.4.1.182). Catalysed by lipid-A-disaccharide synthase: CHH28_11515.
6. Lipid A disaccharide => 2,3,2'3'-Tetrakis(3-hydroxytetradecanoyl)-D-glucosaminyl-1,6-beta-D-glucosamine 1,4'-bisphosphate. ATP + Lipid A disaccharide <=> ADP + 2,3,2'3'-Tetrakis(3-hydroxytetradecanoyl)-D-glucosaminyl-1,6-beta-D-glucosamine 1,4'-bisphosphate (R04657, EC 2.7.1.130). Catalysed by tetraacyldisaccharide 4'-kinase: CHH28_15445.
7. 2,3,2'3'-Tetrakis(3-hydroxytetradecanoyl)-D-glucosaminyl-1,6-beta-D-glucosamine 1,4'-bisphosphate => 3-Deoxy-D-manno-octulosonyl-lipid IV(A). 2,3,2'3'-Tetrakis(3-hydroxytetradecanoyl)-D-glucosaminyl-1,6-beta-D-glucosamine 1,4'-bisphosphate + CMP-3-deoxy-D-manno-octulosonate <=> 3-Deoxy-D-manno-octulosonyl-lipid IV(A) + CMP (R04658, EC 2.4.99.12). Catalysed by 3-deoxy-D-manno-octulosonic-acid transferase: CHH28_03190.
8. 3-Deoxy-D-manno-octulosonyl-lipid IV(A) => KDO2-lipid IVA. 3-Deoxy-D-manno-octulosonyl-lipid IV(A) + CMP-3-deoxy-D-manno-octulosonate <=> KDO2-lipid IVA + CMP (R05074, EC 2.4.99.13). Catalysed by 3-deoxy-D-manno-octulosonic-acid transferase: CHH28_03190.
9. KDO2-lipid IVA => Lauroyl-KDO2-lipid IV(A). Dodecanoyl-[acyl-carrier protein] + KDO2-lipid IVA <=> Lauroyl-KDO2-lipid IV(A) + Acyl-carrier protein (R05146, EC 2.3.1.241). Catalysed by Kdo2-lipid IVA lauroyltransferase/acyltransferase: CHH28_03175, CHH28_04495.
10. Lauroyl-KDO2-lipid IV(A) => KDO2-lipid A. Reaction R05075. No gene is listed for this step.

Further reactions
- Octadecanoyl-[acyl-carrier protein] + H. pylori KDO2-lipid IVA <=> Stearoyl-KDO2-lipid IVA + Acyl-carrier protein (R12193, EC 2.3.1.-). Catalysed by Kdo2-lipid IVA lauroyltransferase/acyltransferase: CHH28_03175, CHH28_04495.
- 3-Deoxy-D-manno-octulosonyl-lipid IV(A) + CMP-3-deoxy-D-manno-octulosonate <=> Di[3-deoxy-D-manno-octulosonyl]-lipid IV(A) + CMP (R06285, EC 2.4.99.13). Catalysed by 3-deoxy-D-manno-octulosonic-acid transferase: CHH28_03190.

Other genes on the map
- waaC (CHH28_15720): lipopolysaccharide heptosyltransferase I [K02841; EC 2.4.99.23]

Compounds on the reference map, across all species
UDP-N-acetyl-alpha-D-glucosamine; Acyl-carrier protein; 3-Deoxy-D-manno-octulosonate; Octadecanoyl-[acyl-carrier protein]; CMP-3-deoxy-D-manno-octulosonate; UDP-2,3-bis(3-hydroxytetradecanoyl)glucosamine; UDP-3-O-(3-hydroxytetradecanoyl)-N-acetylglucosamine; Lipid X; 2,3,2'3'-Tetrakis(3-hydroxytetradecanoyl)-D-glucosaminyl-1,6-beta-D-glucosamine 1,4'-bisphosphate; Lipid A disaccharide; Dodecanoyl-[acyl-carrier protein]; Tetradecanoyl-[acp]; UDP-3-O-(3-hydroxytetradecanoyl)-D-glucosamine; 3-Deoxy-D-manno-octulosonyl-lipid IV(A); KDO2-lipid IVA; KDO2-lipid A; Lauroyl-KDO2-lipid IV(A); ADP-L-glycero-beta-D-manno-heptose; Undecaprenyl phosphate alpha-L-Ara4N; 4-O-Phospho-alpha-Kdo-(2->6)-lipid IVA; Lipid IIA; alpha-Kdo-(2->4)-alpha-Kdo-(2->6)-[4-P-L-Ara4N]-lipid A; (9Z)-Hexadec-9-enoyl-KDO2-lipid IV(A); KDO2-lipid A 1-diphosphate; PEtN-KDO2-lipid A; KDO2-lipid A 1-(2-aminoethyl diphosphate); KDO2-lipid A 1,4'-bis(2-aminoethyl diphosphate); Lipid IVB; Deacyl-lipid IVB; Deacyl-lipid IVA; H. pylori KDO2-lipid A; Palmitoleoyl-myristoyl-KDO2-lipid A; 3'-O-Deacylated KDO2-lipid A; C16-KDO2-lipid A; 1-Dephospho-KDO2-lipid A; 1-PEtN-KDO2-lipid A; 1-PEtN-KDO-lipid A; 4'-Dephosphorylated 1-PEtN-KDO-lipid A; H. pylori KDO-lipid A; Stearoyl-KDO2-lipid IVA; Lipid IIB; (S)-2-Hydroxymyristate-modified lipid A; H. pylori KDO2-lipid IVA

This pathway is Lipopolysaccharide biosynthesis - Bacterioplanes sanyensis.
KEGG pathway bsan00540
Class: Metabolism > Glycan biosynthesis and metabolism

Lipopolysaccharide (LPS) is the major component of the outer membrane of Gram-negative bacteria consisting of three domains: a hydrophobic anchor called lipid A, a non-repeating core oligosaccharide (OS) and a repetitive glycan polymer called O-antigen or O-polysaccharide (O-PS). The enzymes for the biosynthesis of lipid A are well conserved among Gram-negative bacterial species. The core OS connecting lipid A with O-antigen is divided into inner and outer parts. Five core types, K-12 and R1-R4, are identified in Escherichia coli, with the common inner part composed of Kdo (ketodeoxyoctulosonic acid) and Hep (heptose) residues and the outer part made of various sugar residues. O-antigen is the most variable part used for serotyping of pathogenic Escherichia coli, where about 170 types are known. All three domains are involved in toxicity, pathogenicity, antimicrobial resistance and other activities.

Related pathways
- Amino sugar and nucleotide sugar metabolism; Biosynthesis of various nucleotide sugars
